Quorum sensing - Candidatus Arsenophonus lipoptenae
KEGG pathway asy02024
Organism: Candidatus Arsenophonus lipoptenae (Prokaryotes > Bacteria > Enterobacteria > Arsenophonus)
Projected from a reference pathway through KEGG orthologs, so not all of it need apply to this organism.
Only part of this genome's gene assignments is listed here.
Class: Cellular Processes > Cellular community - prokaryotes

## Genes
  ribA (AUT07_00055): GTP cyclohydrolase-2 [K01497; EC 3.5.4.25]
  aroG (AUT07_00572): Phospho-2-dehydro-3-deoxyheptonate aldolase, Phe-sensitive [K01626; EC 2.5.1.54]
  secA (AUT07_00556): Protein translocase subunit SecA [K03070; EC 7.4.2.8]
  secB (AUT07_00137): preprotein translocase subunit SecB [K03071]
  secE (AUT07_00287): preprotein translocase subunit SecE [K03073]
  secG (AUT07_00623): preprotein translocase subunit SecG [K03075]
  secY (AUT07_00172): preprotein translocase subunit SecY [K03076]
  ffh (AUT07_00381): Signal recognition particle protein [K03106; EC 3.6.5.4]
  ftsY (AUT07_00418): fused signal recognition particle receptor [K03110]
  yajC (AUT07_00236): preprotein translocase subunit YajC [K03210]
  yidC (AUT07_00346): YidC/Oxa1 family membrane protein insertase [K03217]
  hfq (AUT07_00604): host factor-I protein [K03666]
  crp (AUT07_00279): CRP/FNR family transcriptional regulator, cyclic AMP receptor protein [K10914]
  ribD (AUT07_00239): Riboflavin biosynthesis protein RibD [K11752; EC 3.5.4.26, 1.1.1.193]
